Organism: Pseudomonas tritici. Proteins placed by automatic annotation (unreviewed entries).

Sub-pathway: dimethylallyl diphosphate from (2E)-4-hydroxy-3-methylbutenyl diphosphate
Step 1 of 1: 4-hydroxy-3-methylbut-2-enyl diphosphate reductase (EC 1.17.7.4). Genes: ispH (HU722_0005055, A0A8H9Z3B5)
  isopentenyl diphosphate + 2 oxidized [2Fe-2S]-[ferredoxin] + H2O = (2E)-4-hydroxy-3-methylbut-2-enyl diphosphate + 2 reduced [2Fe-2S]-[ferredoxin] + 2 H(+) [RHEA:24488]
  dimethylallyl diphosphate + 2 oxidized [2Fe-2S]-[ferredoxin] + H2O = (2E)-4-hydroxy-3-methylbut-2-enyl diphosphate + 2 reduced [2Fe-2S]-[ferredoxin] + 2 H(+) [RHEA:24825]

Sub-pathway: dimethylallyl diphosphate from isopentenyl diphosphate
Step 1 of 1: isopentenyl-diphosphate Delta-isomerase (EC 5.3.3.2). Genes: idi (HU722_0014545, A0A8H9Z178)
  isopentenyl diphosphate = dimethylallyl diphosphate [RHEA:23284]

Pathway: dimethylallyl diphosphate biosynthesis (isoprenoid biosynthesis) in Pseudomonas tritici.
